Organism: Allostigmatella erecta. Proteins placed by automatic annotation (unreviewed entries).

Sub-pathway: protoheme from protoporphyrin-IX
Step 1 of 1: protoporphyrin ferrochelatase (EC 4.98.1.1); coproporphyrin ferrochelatase (EC 4.99.1.9). Genes: hemH (SAMN05443639_108294, A0A1I0K0F7)
  heme b + 2 H(+) = protoporphyrin IX + Fe(2+) [RHEA:22584]
  Fe-coproporphyrin III + 2 H(+) = coproporphyrin III + Fe(2+) [RHEA:49572]

Pathway: protoheme biosynthesis (porphyrin-containing compound metabolism) in Allostigmatella erecta.
